Organism: Solanum tuberosum
Source: MapMan bin assignment (Mercator4 v7, UniTato)

Genes assigned to this bin (4):
Soltu.DM.03G000550 Soltu.DM.07G012420 Soltu.DM.11G021190 Soltu.DM.12G016010

MapMan bin: Chromatin organisation > nucleosome remodeling > other chromatin remodeling activities > Rad5/16-like group > chromatin remodeling factor *(Rad5)
Identifier: 11.4.8.3.1
Parent bin: Chromatin organisation > nucleosome remodeling > other chromatin remodeling activities > Rad5/16-like group
